One subsystem of 2339233.3 (emmamglass/ProbioticsAndWomensHealth), a genome-scale metabolic model of Enterobacter chuandaensis: 17 reactions and 31 genes.
The model file names no subsystems; reactions are grouped by the subsystem or pathway that their identifiers have in BiGG, VMH, KEGG or MetaCyc, so a group may be only a fragment of its pathway.
The model names genes by KEGG entries, such as roc:HF520_14930. These are probably homologs, not this organism's own genes.

1. Glyoxalase Ii, EC 3.1.2.6
   (R)-S-Lactoylglutathione + H2O ⇌ GSH + H+ + D-Lactate  (cytosol)
   Genes: roc:HF520_14930 or lim:L103DPR2_01541 or srg:XF24_00487 or ebg:FAI37_21880 or eno:ECENHK_04485

2. (R)-S-Lactoylglutathione methylglyoxal-lyase (isomerizing), EC 4.4.1.5
   (R)-S-Lactoylglutathione ⇌ GSH + 2-Oxopropanal  (cytosol)
   Genes: ecle:ECNIH2_10190 or ebg:FAI37_03855 or pvo:PVOR_05173

3. D-Lactaldehyde Dehydrogenase, EC 1.1.1.21, 1.1.1.78, 1.1.1.79
   D-Lactaldehyde + NAD ⇌ NADH + H+ + 2-Oxopropanal  (cytosol)
   Genes: ebg:FAI37_21320

4. D-Lactate Dehydrogenase, EC 1.1.1.28
   D-Lactate + NAD ⇌ NADH + Pyruvate + H+  (cytosol)
   Genes: ern:BFV67_09770 or lni:CWR52_20080

5. 'malic' enzyme, EC 1.1.1.38, 1.1.1.39
   NAD + L-Malate ⇌ NADH + CO2 + Pyruvate  (cytosol)
   Genes: ebg:FAI37_17785

6. Pyruvate Formate Lyase, EC 2.3.1.54
   CoA + Pyruvate ⇌ Formate + Acetyl-CoA  (cytosol)
   Genes: ern:BFV67_21560 or ecli:ECNIH5_19025 or psts:E05_10490 or eau:DI57_11765 or ecle:ECNIH2_08390

7. Acetyl Adenylate:Coa Acetyltransferase, EC 6.2.1.1
   CoA + Acetyl adenylate ⇌ AMP + Acetyl-CoA + H+  (cytosol)
   Genes: ebg:FAI37_04940 or hyb:Q5W_03760 or lok:Loa_02491

8. Malate Synthase, EC 2.3.3.9, 4.1.3.2
   H2O + Acetyl-CoA + Glyoxalate → CoA + H+ + L-Malate  (cytosol)
   Genes: ebg:FAI37_05415

9. (S)-Malate:(acceptor) oxidoreductase, EC 1.1.5.4
   FAD + L-Malate ⇌ Oxaloacetate + FADH2  (cytosol)
   Genes: ebg:FAI37_13870

10. Phosphoenolpyruvate Carboxylase, EC 4.1.1.31
   H2O + CO2 + Phosphoenolpyruvate ⇌ Phosphate + Oxaloacetate + H+  (cytosol)
   Genes: ebg:FAI37_07380

11. Malate Dehydrogenase (Oxaloacetate Decarboxylating) (Nadp+), EC 1.1.1.40
   NADP + L-Malate ⇌ NADPH + CO2 + Pyruvate  (cytosol)
   Genes: ebg:FAI37_12930

12. Pyruvate:Ubiquinone Oxidoreductase, EC 1.2.5.1
   Ferricytochrome b1 + H2O + Pyruvate ⇌ Ferrocytochrome b1 + CO2 + Acetate + 2 H+  (cytosol)
   Genes: enx:NI40_006915

13. ATP:acetate adenylyltransferase, EC 6.2.1.1
   ATP + Acetate → Acetyl adenylate + PPi  (cytosol)
   Genes: ebg:FAI37_04940 or hyb:Q5W_03760 or lok:Loa_02491

14. NTP:pyruvate O2-phosphotransferase, EC 2.7.1.40
   NTP + Pyruvate ⇌ NDP + Phosphoenolpyruvate + H+  (cytosol)
   Genes: ecln:ECNIH4_09305 or eau:DI57_09540

15. L-Lactate Dehydrogenase (Ferricytochrome), EC 1.1.2.3
   L-Lactate + 2 Cytochrome c3+ ⇌ Pyruvate + 2 H+ + 2 Cytochrome c2+  (cytosol)
   Genes: ecan:CWI88_00785

16. ATP:pyruvate, water phosphotransferase, EC 2.7.9.2
   H2O + ATP + Pyruvate → Phosphate + AMP + Phosphoenolpyruvate + 3 H+  (cytosol)
   Genes: ebg:FAI37_20045

17. Acylphosphatase, EC 3.6.1.7
   H2O + Acetylphosphate → Phosphate + Acetate + H+  (cytosol)
   Genes: pecq:AD017_30410 or enl:A3UG_07885

Subsystem: Pyruvate metabolism